RNA polymerase in Candidatus Beckwithbacteria bacterium GW2011 GWC1 49 16

Genome GCA_001029675.1 (Other_Bacteria); 5 of 16 orthologous groups present.

- RpoA, DNA-directed RNA polymerase, alpha subunit/40 kD subunit (COG0202): UY43_C0001G0992 (AKM79706.1, 305 aa)
- RpoB, DNA-directed RNA polymerase, beta subunit/140 kD subunit (COG0085): UY43_C0001G1032 (AKM79746.1, 1111 aa)
- RpoC, DNA-directed RNA polymerase, beta' subunit/160 kD subunit (COG0086): UY43_C0001G1031 (AKM79745.1, 1228 aa)
- RpoD, DNA-directed RNA polymerase, sigma subunit (sigma70/sigma32) (COG0568): UY43_C0001G0023 (AKM78778.1, 367 aa), UY43_C0001G0147 (AKM78898.1, 1127 aa), UY43_C0001G0303 (AKM79048.1, 531 aa)
- RpoE, DNA-directed RNA polymerase specialized sigma subunit, sigma24 family (COG1595): UY43_C0001G0041 (AKM78795.1, 172 aa), UY43_C0001G1152 (AKM79865.1, 190 aa)
Not found in this genome: RpoE (COG3343), RpoEps (COG5503), RpoF (COG1460), RpoN (COG1508), RpoZ (COG1758), FliA (COG1191), RPB5 (COG2012), RPB7 (COG1095), RPB9 (COG1594), RPB11 (COG1761), RPC10 (COG1996)
